MapMan bin: Cell cycle organisation > cell cycle control > cyclin-dependent regulation > cyclin activities > cyclin (CYCC)
Species: Solanum lycopersicum
Database: MapMan bin assignment (PLAZA 5.0)
Identifier: 13.1.1.1.3
Parent bin: Cell cycle organisation > cell cycle control > cyclin-dependent regulation > cyclin activities

Genes assigned to this bin (1):
- LOC101252599 (cyclin-C1-2)
